Organism: Jonesia denitrificans DSM 20603. Proteins placed by automatic annotation (unreviewed entries).

Member: apolipoprotein N-acyltransferase (EC 2.3.1.269). Genes: lnt (Jden_1294, C7R493)
  N-terminal S-1,2-diacyl-sn-glyceryl-L-cysteinyl-[lipoprotein] + a glycerophospholipid = N-acyl-S-1,2-diacyl-sn-glyceryl-L-cysteinyl-[lipoprotein] + a 2-acyl-sn-glycero-3-phospholipid + H(+) [RHEA:48228]

Pathway: lipoprotein biosynthesis (N-acyl transfer) (protein modification) in Jonesia denitrificans DSM 20603.
